Organism: Falsigemmobacter faecalis. Proteins placed by automatic annotation (unreviewed entries).

Member: glycine hydroxymethyltransferase (EC 2.1.2.1); D-alanine 2-hydroxymethyltransferase (EC 2.1.2.7). Genes: glyA (EG244_00830, A0A3P3DWL8)
  (6R)-5,10-methylene-5,6,7,8-tetrahydrofolate + glycine + H2O = (6S)-5,6,7,8-tetrahydrofolate + L-serine [RHEA:15481]
  (6R)-5,10-methylene-5,6,7,8-tetrahydrofolate + D-alanine + H2O = 2-methylserine + (6S)-5,6,7,8-tetrahydrofolate [RHEA:10064]
Member: methylenetetrahydrofolate reductase (NADH) (EC 1.5.1.54); methylenetetrahydrofolate reductase [NAD(P)H] (EC 1.5.1.20). Genes: metF (EG244_18435, A0A3P3D6D2)
  (6S)-5-methyl-5,6,7,8-tetrahydrofolate + NAD(+) = (6R)-5,10-methylene-5,6,7,8-tetrahydrofolate + NADH + H(+) [RHEA:19821]
Member: formate--tetrahydrofolate ligase (EC 6.3.4.3). Genes: fhs (EG244_08245, A0A3P3DS24)
  (6S)-5,6,7,8-tetrahydrofolate + formate + ATP = (6R)-10-formyltetrahydrofolate + ADP + phosphate [RHEA:20221]
Member: methenyltetrahydrofolate cyclohydrolase (EC 3.5.4.9); methylenetetrahydrofolate dehydrogenase (NADP(+)) (EC 1.5.1.5). Genes: folD (EG244_08235, A0A3P3DP38)
  (6R)-5,10-methenyltetrahydrofolate + H2O = (6R)-10-formyltetrahydrofolate + H(+) [RHEA:23700]
  (6R)-5,10-methylene-5,6,7,8-tetrahydrofolate + NADP(+) = (6R)-5,10-methenyltetrahydrofolate + NADPH [RHEA:22812]

Pathway: tetrahydrofolate interconversion (one-carbon metabolism) in Falsigemmobacter faecalis.
